Organism: Methylacidimicrobium tartarophylax. Proteins placed by automatic annotation (unreviewed entries).

Member: tRNA-guanosine(34) preQ1 transglycosylase (EC 2.4.2.29). Genes: tgt (MAMT_01136, A0A5E6MJT2)
  7-aminomethyl-7-carbaguanine + guanosine(34) in tRNA = 7-aminomethyl-7-carbaguanosine(34) in tRNA + guanine [RHEA:24104]
Member: S-adenosylmethionine:tRNA ribosyltransferase-isomerase (EC 2.4.99.17). Genes: queA (MAMT_01501, A0A5E6MC33)
  7-aminomethyl-7-carbaguanosine(34) in tRNA + S-adenosyl-L-methionine = epoxyqueuosine(34) in tRNA + adenine + L-methionine + 2 H(+) [RHEA:32155]
Member: epoxyqueuosine reductase (EC 1.17.99.6). Genes: queH (MAMT_01048, A0A5E6MD39)
  epoxyqueuosine(34) in tRNA + AH2 = queuosine(34) in tRNA + A + H2O [RHEA:32159]

Pathway: tRNA-queuosine biosynthesis (trna modification) in Methylacidimicrobium tartarophylax.
